Organism: Aquilegia oxysepala
Source: MapMan bin assignment (PLAZA 5.0)

Genes assigned to this bin (2):
- Aqoxy1G00820
- Aqoxy6G00376

MapMan bin: Protein homeostasis > autophagy > initiation complex > kinase component ATG1
Identifier: 19.3.1.1
Parent bin: Protein homeostasis > autophagy > initiation complex
